Selenocysteinyl-tRNA(Sec) biosynthesis in Methylosinus sporium

Class: Aminoacyl-tRNA biosynthesis. Proteins placed by automatic annotation (unreviewed entries).

Sub-pathway: L-seryl-tRNA(Sec) from L-serine and tRNA(Sec)
Step 1 of 1: serine--tRNA ligase (EC 6.1.1.11). Genes: serS (C5689_15390, A0A2U1SMY8)
  tRNA(Ser) + L-serine + ATP = L-seryl-tRNA(Ser) + AMP + diphosphate + H(+) [RHEA:12292]
  tRNA(Sec) + L-serine + ATP = L-seryl-tRNA(Sec) + AMP + diphosphate + H(+) [RHEA:42580]
